Pantothenate/CoA biosynthesis in Elioraea tepida MS-P2

Genome GCF_019203965.1 (Alphaproteobacteria); 4 of 13 orthologous groups present.

- PanE, Ketopantoate reductase (COG1893; EC 1.1.1.169): KO353_RS05245 (WP_218286672.1, 343 aa), KO353_RS11250 (WP_218284802.1, 327 aa)
- CoaBC, Phosphopantothenoylcysteine synthetase (COG0452; EC 4.1.1.36;EC 6.3.2.5): KO353_RS10560 (WP_218284649.1, 397 aa)
- CoaD, Phosphopantetheine adenylyltransferase (COG0669; EC 2.7.7.3): KO353_RS13385 (WP_218285257.1, 183 aa)
- CoaE, Dephospho-CoA kinase (COG0237; EC 2.7.1.24): KO353_RS07735 (WP_218287116.1, 196 aa)
Not found in this genome: PanB (COG0413), PanD (COG0853), GadA (COG0076), PanC (COG0414), aPPS (COG1701), CoaA (COG1072), PanK (COG5146), PoK (COG1829), CAB4 (COG1019)
